A KEGG organism pathway
Organism: Glutamicibacter mishrai (Prokaryotes > Bacteria > Actinomycetota > Glutamicibacter)
Genes are placed on KEGG's reference pathway by orthology. The organism may not use every step.
Only part of this genome's gene assignments is listed here.

[Reaction sequence 1]
1. Nitrate <=> Nitrite. Nitrite + Acceptor + H2O <=> Nitrate + Reduced acceptor (R00798, EC 1.7.99.-). Catalysed by assimilatory nitrate reductase catalytic subunit: NMP99_14890.
2. Nitrite => Ammonia. Ammonia + 3 NAD+ + 2 H2O <=> Nitrite + 3 NADH + 3 H+ (R00787, EC 1.7.1.15). Catalysed by nitrite reductase (NADH) large subunit: nirB (NMP99_14905); nitrite reductase (NADH) small subunit: nirD (NMP99_14900).

[Further reactions]
  Ammonia => L-Glutamine. ATP + L-Glutamate + Ammonia <=> ADP + Orthophosphate + L-Glutamine (R00253, EC 6.3.1.2). Catalysed by glutamine synthetase: glnA (NMP99_10505), glnA (NMP99_10525).
  L-Glutamate <=> Ammonia. L-Glutamate + NAD+ + H2O <=> 2-Oxoglutarate + Ammonia + NADH + H+ (R00243, EC 1.4.1.2). Catalysed by glutamate dehydrogenase: NMP99_10685.
  L-Glutamate <=> Ammonia. L-Glutamate + NADP+ + H2O <=> 2-Oxoglutarate + Ammonia + NADPH + H+ (R00248, EC 1.4.1.13, 1.4.1.4). Catalysed by glutamate dehydrogenase (NADP+): gdhA (NMP99_12730); glutamate synthase (NADPH) large chain: gltB (NMP99_10015); glutamate synthase (NADPH) small chain: NMP99_10010.
  L-Glutamine => L-Glutamate. 2 L-Glutamate + NADP+ <=> L-Glutamine + 2-Oxoglutarate + NADPH + H+ (R00114, EC 1.4.1.13). Catalysed by glutamate synthase (NADPH) large chain: gltB; glutamate synthase (NADPH) small chain: NMP99_10010.
  CO2 => HCO3-. HCO3- + H+ <=> CO2 + H2O (R10092, EC 4.2.1.1). Catalysed by carbonic anhydrase: NMP99_04445, NMP99_16310.
  2-Nitropropane => Nitrite. Ethylnitronate + Oxygen + Reduced FMN <=> Acetaldehyde + Nitrite + FMN + H2O (R00025, EC 1.13.12.16). Catalysed by nitronate monooxygenase: NMP99_00530.

The pathway described above: Nitrogen metabolism - Glutamicibacter mishrai
KEGG pathway gmi00910
Class: Metabolism > Energy metabolism
